Pathway: Methane metabolism - Streptomyces tsukubensis
KEGG pathway stsu00680
Organism: Streptomyces tsukubensis (Prokaryotes > Bacteria > Actinomycetota > Streptomyces)
Derived from the reference map by orthology, which does not show that the pathway is active here.
Only part of this genome's gene assignments is listed here.
Class: Metabolism > Energy metabolism

Serine biosynthesis, glycerate-3P => serine (module M00020, partly present)
1) 3-Phospho-D-glycerate => 3-Phosphonooxypyruvate. Reaction R01513.
2) 3-Phosphonooxypyruvate => O-Phospho-L-serine. O-Phospho-L-serine + 2-Oxoglutarate <=> 3-Phosphonooxypyruvate + L-Glutamate (R04173, EC 2.6.1.52). Catalysed by phosphoserine aminotransferase: B7R87_13310.
3) O-Phospho-L-serine => L-Serine. O-Phospho-L-serine + H2O <=> L-Serine + Orthophosphate (R00582, EC 3.1.3.3). Catalysed by phosphoserine phosphatase: B7R87_05750.

Further reactions
- L-Serine => Hydroxypyruvate. L-Serine + Glyoxylate <=> Hydroxypyruvate + Glycine (R00588, EC 2.6.1.45). Catalysed by alanine-glyoxylate transaminase / serine-glyoxylate transaminase / serine-pyruvate transaminase: B7R87_32640.
- Oxaloacetate => (S)-Malate. (S)-Malate + NAD+ <=> Oxaloacetate + NADH + H+ (R00342, EC 1.1.1.37). Catalysed by malate dehydrogenase: B7R87_20945.
- 5-Amino-6-(1-D-ribitylamino)uracil => 5-Amino-5-(4-hydroxybenzyl)-6-(D-ribitylimino)-5,6-dihydrouracil. 5-Amino-6-(1-D-ribitylamino)uracil + L-Tyrosine + S-Adenosyl-L-methionine <=> 5-Amino-5-(4-hydroxybenzyl)-6-(D-ribitylimino)-5,6-dihydrouracil + Iminoglycine + L-Methionine + 5'-Deoxyadenosine (R12161, EC 2.5.1.147). Catalysed by FO synthase: fbiC (B7R87_12590).
- 5-Amino-5-(4-hydroxybenzyl)-6-(D-ribitylimino)-5,6-dihydrouracil => 7,8-Didemethyl-8-hydroxy-5-deazariboflavin. 5-Amino-5-(4-hydroxybenzyl)-6-(D-ribitylimino)-5,6-dihydrouracil + S-Adenosyl-L-methionine <=> 7,8-Didemethyl-8-hydroxy-5-deazariboflavin + Ammonia + L-Methionine + 5'-Deoxyadenosine (R12162, EC 4.3.1.32). Catalysed by FO synthase: fbiC.
- (2S)-Lactyl-2-diphospho-5'-guanosine + 7,8-Didemethyl-8-hydroxy-5-deazariboflavin => Coenzyme F420-0. 7,8-Didemethyl-8-hydroxy-5-deazariboflavin + (2S)-Lactyl-2-diphospho-5'-guanosine <=> Coenzyme F420-0 + GMP (R09398, EC 2.7.8.28). Catalysed by LPPG:FO 2-phospho-L-lactate transferase: B7R87_11090.
- (2R)-3-Sulfolactate => 3-Sulfopyruvate. (2R)-3-Sulfolactate + NAD+ <=> 3-Sulfopyruvate + NADH + H+ (R07136, EC 1.1.1.37). Catalysed by malate dehydrogenase: B7R87_20945.
- D-Fructose 1,6-bisphosphate => D-Fructose 6-phosphate. D-Fructose 1,6-bisphosphate + H2O <=> D-Fructose 6-phosphate + Orthophosphate (R00762, EC 3.1.3.11). Catalysed by fructose-1,6-bisphosphatase II: B7R87_22285.
- D-Fructose 6-phosphate => D-Fructose 1,6-bisphosphate. ATP + D-Fructose 6-phosphate <=> ADP + D-Fructose 1,6-bisphosphate (R00756, EC 2.7.1.11). Catalysed by ATP-dependent phosphofructokinase / diphosphate-dependent phosphofructokinase: B7R87_07190, B7R87_23810.
- 2-Phospho-D-glycerate <=> 3-Phospho-D-glycerate (R01518, EC 5.4.2.11). Catalysed by 2,3-bisphosphoglycerate-dependent phosphoglycerate mutase: B7R87_14215.
- Enolpyruvoyl-2-diphospho-5'-guanosine + 7,8-Didemethyl-8-hydroxy-5-deazariboflavin => Dehydro coenzyme F420-0. Enolpyruvoyl-2-diphospho-5'-guanosine + 7,8-Didemethyl-8-hydroxy-5-deazariboflavin <=> GMP + Dehydro coenzyme F420-0 (R12648, EC 2.7.8.28). Catalysed by LPPG:FO 2-phospho-L-lactate transferase: B7R87_11090.
- S-(Hydroxymethyl)glutathione => S-Formylglutathione. S-(Hydroxymethyl)glutathione + NAD+ <=> S-Formylglutathione + NADH + H+ (R06983, EC 1.1.1.284). Catalysed by S-(hydroxymethyl)glutathione dehydrogenase / alcohol dehydrogenase: B7R87_08220, B7R87_30585.
